One carbon pool by folate - Rhodococcus gordoniae
KEGG pathway rgor00670
Organism: Rhodococcus gordoniae (Prokaryotes > Bacteria > Actinomycetota > Rhodococcus)
Projected from a reference pathway through KEGG orthologs, so not all of it need apply to this organism.
Class: Metabolism > Metabolism of cofactors and vitamins

Methionine degradation (module M00035, complete in this genome):
1) L-Methionine => S-Adenosyl-L-methionine. Orthophosphate + Diphosphate + S-Adenosyl-L-methionine <=> ATP + L-Methionine + H2O (R00177, EC 2.5.1.6). Catalysed by S-adenosylmethionine synthetase: metK (NMQ04_09710).
2) S-Adenosyl-L-methionine => S-Adenosyl-L-homocysteine. S-Adenosyl-L-methionine + DNA cytosine <=> S-Adenosyl-L-homocysteine + 5-Methylcytosine in DNA (R04858, EC 2.1.1.37). Catalysed by DNA (cytosine-5)-methyltransferase 1: dcm (NMQ04_01205), NMQ04_06700, NMQ04_06705.
3) S-Adenosyl-L-homocysteine => L-Homocysteine. S-Adenosyl-L-homocysteine + H2O <=> Adenosine + L-Homocysteine (R00192, EC 3.13.2.1). Catalysed by adenosylhomocysteinase: ahcY (NMQ04_14410).
4) L-Serine + L-Homocysteine => L-Cystathionine. L-Serine + L-Homocysteine <=> L-Cystathionine + H2O (R01290, EC 4.2.1.22). Catalysed by cystathionine beta-synthase: NMQ04_05270.

C1-unit interconversion, prokaryotes (module M00140, partly present):
1) Tetrahydrofolate <=> 5,10-Methylenetetrahydrofolate. 5,10-Methylenetetrahydrofolate + Glycine + H2O <=> Tetrahydrofolate + L-Serine (R00945, EC 2.1.2.1). Catalysed by glycine hydroxymethyltransferase: NMQ04_05350.
2) 5,10-Methylenetetrahydrofolate <=> 5,10-Methenyltetrahydrofolate. 5,10-Methylenetetrahydrofolate + NADP+ <=> 5,10-Methenyltetrahydrofolate + NADPH (R01220, EC 1.5.1.5). Catalysed by methylenetetrahydrofolate dehydrogenase (NADP+) / methenyltetrahydrofolate cyclohydrolase: NMQ04_14860.
3) 5,10-Methenyltetrahydrofolate <=> 10-Formyltetrahydrofolate. 5,10-Methenyltetrahydrofolate + H2O <=> 10-Formyltetrahydrofolate + H+ (R01655, EC 3.5.4.9). Catalysed by methylenetetrahydrofolate dehydrogenase (NADP+) / methenyltetrahydrofolate cyclohydrolase: NMQ04_14860.
4) 10-Formyltetrahydrofolate <=> Tetrahydrofolate. Reaction R00943. No gene is listed for this step.

Further reactions:
L-Cystathionine => L-Cysteine. L-Cystathionine + H2O <=> L-Cysteine + Ammonia + 2-Oxobutanoate (R01001, EC 4.4.1.1). Catalysed by cystathionine gamma-lyase: NMQ04_13490.
5-Methyltetrahydrofolate <=> Tetrahydrofolate. 5-Methyltetrahydrofolate + L-Homocysteine <=> Tetrahydrofolate + L-Methionine (R00946, EC 2.1.1.13). Catalysed by 5-methyltetrahydrofolate--homocysteine methyltransferase: metH (NMQ04_10995).
Tetrahydrofolate <=> 5,10-Methylenetetrahydrofolate. [Protein]-S8-aminomethyldihydrolipoyllysine + Tetrahydrofolate <=> Dihydrolipoylprotein + 5,10-Methylenetetrahydrofolate + Ammonia (R04125, EC 2.1.2.10). Catalysed by glycine cleavage system T protein (aminomethyltransferase): gcvT (NMQ04_12910).
5,10-Methylenetetrahydrofolate <=> Dihydrofolate. dUMP + 5,10-Methylenetetrahydrofolate <=> Dihydrofolate + dTMP (R02101, EC 2.1.1.45). Catalysed by thymidylate synthase: NMQ04_04500.
Dihydrofolate <=> Tetrahydrofolate. Tetrahydrofolate + NAD+ <=> Dihydrofolate + NADH + H+ (R00936, EC 1.5.1.3). Catalysed by dihydrofolate reductase: NMQ04_04505.
Dihydrofolate <=> Tetrahydrofolate. Tetrahydrofolate + NADP+ <=> Dihydrofolate + NADPH + H+ (R00939, EC 1.5.1.3). Catalysed by dihydrofolate reductase: NMQ04_04505.
5,10-Methylenetetrahydrofolate <=> Tetrahydrofolate. 5,10-Methylenetetrahydrofolate + dUMP + NADPH + H+ <=> Tetrahydrofolate + dTMP + NADP+ (R06613, EC 2.1.1.148). Catalysed by thymidylate synthase (FAD): thyX (NMQ04_08800).
5,10-Methylenetetrahydrofolate => 5-Methyltetrahydrofolate. 5-Methyltetrahydrofolate + NAD+ <=> 5,10-Methylenetetrahydrofolate + NADH + H+ (R07168, EC 1.5.1.54). Catalysed by methylenetetrahydrofolate reductase (NADH): metF (NMQ04_12720).
5,10-Methenyltetrahydrofolate => Folinic acid. Folinic acid <=> 5,10-Methenyltetrahydrofolate + H2O (R02300, EC 2.1.2.10). Catalysed by glycine cleavage system T protein (aminomethyltransferase): gcvT.
Folinic acid => 5,10-Methenyltetrahydrofolate. ATP + Folinic acid + H+ <=> ADP + Orthophosphate + 5,10-Methenyltetrahydrofolate (R02301, EC 6.3.3.2). Catalysed by 5-formyltetrahydrofolate cyclo-ligase: NMQ04_04725.
5,10-Methenyltetrahydrofolate => Tetrahydrofolate. 5'-Phosphoribosylglycinamide + 5,10-Methenyltetrahydrofolate + H2O <=> 5'-Phosphoribosyl-N-formylglycinamide + Tetrahydrofolate (R04326, EC 2.1.2.2). Catalysed by phosphoribosylglycinamide formyltransferase 1: purN (NMQ04_04590).
10-Formyltetrahydrofolate => Tetrahydrofolate. 10-Formyltetrahydrofolate + H2O <=> Formate + Tetrahydrofolate (R00944, EC 3.5.1.10). Catalysed by formyltetrahydrofolate deformylase: purU (NMQ04_16295).
10-Formyltetrahydrofolate <=> Tetrahydrofolate. 10-Formyltetrahydrofolate + 5'-Phosphoribosylglycinamide <=> Tetrahydrofolate + 5'-Phosphoribosyl-N-formylglycinamide (R04325, EC 2.1.2.2). Catalysed by phosphoribosylglycinamide formyltransferase 1: purN.
10-Formyltetrahydrofolate <=> Tetrahydrofolate. 10-Formyltetrahydrofolate + 1-(5'-Phosphoribosyl)-5-amino-4-imidazolecarboxamide <=> Tetrahydrofolate + 1-(5'-Phosphoribosyl)-5-formamido-4-imidazolecarboxamide (R04560, EC 2.1.2.3). Catalysed by phosphoribosylaminoimidazolecarboxamide formyltransferase / IMP cyclohydrolase: purH (NMQ04_04595).
Folate => Tetrahydrofolate. Tetrahydrofolate + 2 NAD+ <=> Folate + 2 NADH + 2 H+ (R00937, EC 1.5.1.3). Catalysed by dihydrofolate reductase: NMQ04_04505.
Folate => Tetrahydrofolate. Tetrahydrofolate + 2 NADP+ <=> Folate + 2 NADPH + 2 H+ (R00940, EC 1.5.1.3). Catalysed by dihydrofolate reductase: NMQ04_04505.
Folate <=> Dihydrofolate. Dihydrofolate + NAD+ <=> Folate + NADH + H+ (R02235, EC 1.5.1.3). Catalysed by dihydrofolate reductase: NMQ04_04505.
Folate <=> Dihydrofolate. Dihydrofolate + NADP+ <=> Folate + NADPH + H+ (R02236, EC 1.5.1.3). Catalysed by dihydrofolate reductase: NMQ04_04505.

Other genes on the map:
gcvP (NMQ04_11515): aminomethyl-transferring glycine dehydrogenase [K00281; EC 1.4.4.2]
lpdA (NMQ04_16575): dihydrolipoyl dehydrogenase [K00382; EC 1.8.1.4]
gcvH (NMQ04_11540): glycine cleavage system protein GcvH [K02437]

Compounds on the reference map, across all species:
ATP; S-Adenosyl-L-methionine; S-Adenosyl-L-homocysteine; Glycine; L-Serine; L-Methionine; L-Cysteine; Tetrahydrofolate; Choline; 5,10-Methylenetetrahydrofolate; L-Homocysteine; Adenosine; Sarcosine; 10-Formyltetrahydrofolate; dTMP; dUMP; Dihydrofolate; 5-Methyltetrahydrofolate; 5,10-Methenyltetrahydrofolate; Folate; Betaine aldehyde; 5-Formiminotetrahydrofolate; Betaine; N,N-Dimethylglycine; L-Cystathionine; Folinic acid

Modules complete in this genome:
Tetrahydrofolate biosynthesis, GTP => THF (M00126)
Methionine degradation (M00035)
Cysteine biosynthesis, homocysteine + serine => cysteine (M00338)
Glycine cleavage system (M00621)

Related pathways:
Glycine, serine and threonine metabolism; Cysteine and methionine metabolism; Folate biosynthesis
